Phenylalanine, tyrosine and tryptophan biosynthesis - Acetobacter ghanensis
KEGG pathway aghn00400
Organism: Acetobacter ghanensis (Prokaryotes > Bacteria > Alphaproteobacteria > Acetobacter)
The steps and any description are KEGG's general ones. This genome's genes are matched to them by orthology.
Only part of this genome's gene assignments is listed here.
Class: Metabolism > Amino acid metabolism

Reactions
  Phenylpyruvate <=> L-Phenylalanine. L-Phenylalanine + 2-Oxoglutarate <=> Phenylpyruvate + L-Glutamate (R00694, EC 2.6.1.9). Catalysed by histidinol-phosphate aminotransferase: hisC (AGA_953).
  3-(4-Hydroxyphenyl)pyruvate <=> L-Tyrosine. L-Tyrosine + 2-Oxoglutarate <=> 3-(4-Hydroxyphenyl)pyruvate + L-Glutamate (R00734, EC 2.6.1.9). Catalysed by histidinol-phosphate aminotransferase: hisC.
